Regulon: LOC101492367 targets
Species: Cicer arietinum
Database: PlantRegMap
Product: homeobox-leucine zipper protein HAT4-like
Method: promoter motif matches that lie in conserved elements or pass the FunTFBS conservation filter

Targets with a functional binding site (FunTFBS) (5):
LOC101493753 LOC101499950 LOC101502433 LOC101508955 LOC101514129

Targets with a motif in a conserved element (28):
LOC101490139, LOC101492053, LOC101494255, LOC101495908, LOC101499053, LOC101499728, LOC101500072, LOC101500257, LOC101502049, LOC101504825, LOC101507827, LOC101508139, LOC101508189, LOC101508366, LOC101508391, LOC101509706, LOC101510263, LOC101510395, LOC101510416, LOC101512812, LOC101512973, LOC101513262, LOC101514711, LOC105851732, LOC105851792,
LOC105852189, LOC105852854, petA
